Regulon: Thecc1EG042022 targets
Species: Theobroma cacao
Database: PlantRegMap
Method: promoter scan with the factor's binding motif, no further support

Genes with the motif in their promoter (383):
Thecc1EG000032, Thecc1EG000034, Thecc1EG000114, Thecc1EG000142, Thecc1EG000338, Thecc1EG000447, Thecc1EG000448, Thecc1EG000680, Thecc1EG000682, Thecc1EG000699, Thecc1EG000776, Thecc1EG000940, Thecc1EG000983, Thecc1EG001174, Thecc1EG001297, Thecc1EG001438, Thecc1EG001508, Thecc1EG001570, Thecc1EG001926, Thecc1EG002098, Thecc1EG002450, Thecc1EG002748, Thecc1EG002782, Thecc1EG002988, Thecc1EG003331,
Thecc1EG003357, Thecc1EG003859, Thecc1EG003920, Thecc1EG004118, Thecc1EG004583, Thecc1EG004584, Thecc1EG004850, Thecc1EG004950, Thecc1EG004959, Thecc1EG005056, Thecc1EG005059, Thecc1EG005111, Thecc1EG005174, Thecc1EG005184, Thecc1EG005308, Thecc1EG005420, Thecc1EG005547, Thecc1EG005660, Thecc1EG005664, Thecc1EG005676, Thecc1EG005769, Thecc1EG006031, Thecc1EG006065, Thecc1EG006071, Thecc1EG006101,
Thecc1EG006109, Thecc1EG006397, Thecc1EG006458, Thecc1EG006468, Thecc1EG006596, Thecc1EG006672, Thecc1EG006728, Thecc1EG006733, Thecc1EG006861, Thecc1EG006914, Thecc1EG007107, Thecc1EG007109, Thecc1EG007145, Thecc1EG007308, Thecc1EG007314, Thecc1EG007360, Thecc1EG007362, Thecc1EG007462, Thecc1EG007591, Thecc1EG007604, Thecc1EG007931, Thecc1EG008017, Thecc1EG008085, Thecc1EG008631, Thecc1EG009871,
Thecc1EG010030, Thecc1EG010178, Thecc1EG010194, Thecc1EG010255, Thecc1EG010618, Thecc1EG010619, Thecc1EG010655, Thecc1EG010714, Thecc1EG011013, Thecc1EG011416, Thecc1EG011447, Thecc1EG011617, Thecc1EG011671, Thecc1EG011695, Thecc1EG011802, Thecc1EG011910, Thecc1EG012008, Thecc1EG012030, Thecc1EG012034, Thecc1EG012058, Thecc1EG012142, Thecc1EG012202, Thecc1EG012303, Thecc1EG012374, Thecc1EG012425,
Thecc1EG012488, Thecc1EG012615, Thecc1EG012788, Thecc1EG012976, Thecc1EG012996, Thecc1EG012998, Thecc1EG013537, Thecc1EG013543, Thecc1EG013549, Thecc1EG013904, Thecc1EG014433, Thecc1EG014610, Thecc1EG014639, Thecc1EG014813, Thecc1EG015014, Thecc1EG015092, Thecc1EG015129, Thecc1EG015216, Thecc1EG015539, Thecc1EG015554, Thecc1EG015596, Thecc1EG015649, Thecc1EG015807, Thecc1EG015833, Thecc1EG015855,
Thecc1EG015863, Thecc1EG015865, Thecc1EG016246, Thecc1EG016425, Thecc1EG016486, Thecc1EG016544, Thecc1EG016655, Thecc1EG016685, Thecc1EG016716, Thecc1EG016743, Thecc1EG016759, Thecc1EG016877, Thecc1EG016890, Thecc1EG016931, Thecc1EG017598, Thecc1EG017724, Thecc1EG017776, Thecc1EG018506, Thecc1EG018798, Thecc1EG018860, Thecc1EG019224, Thecc1EG019289, Thecc1EG019456, Thecc1EG019463, Thecc1EG019498,
Thecc1EG019712, Thecc1EG019833, Thecc1EG019850, Thecc1EG019851, Thecc1EG020013, Thecc1EG020211, Thecc1EG020216, Thecc1EG020462, Thecc1EG020701, Thecc1EG020757, Thecc1EG020947, Thecc1EG021051, Thecc1EG021052, Thecc1EG021078, Thecc1EG021079, Thecc1EG021231, Thecc1EG021264, Thecc1EG021318, Thecc1EG021320, Thecc1EG021487, Thecc1EG021982, Thecc1EG022084, Thecc1EG022131, Thecc1EG022335, Thecc1EG022355,
Thecc1EG022671, Thecc1EG022974, Thecc1EG023269, Thecc1EG023828, Thecc1EG023886, Thecc1EG023887, Thecc1EG024480, Thecc1EG024593, Thecc1EG024713, Thecc1EG024862, Thecc1EG025047, Thecc1EG025157, Thecc1EG025274, Thecc1EG025504, Thecc1EG025506, Thecc1EG025580, Thecc1EG025810, Thecc1EG026049, Thecc1EG026098, Thecc1EG026138, Thecc1EG026176, Thecc1EG026241, Thecc1EG026242, Thecc1EG026360, Thecc1EG026457,
Thecc1EG026484, Thecc1EG026518, Thecc1EG026588, Thecc1EG026600, Thecc1EG026658, Thecc1EG026665, Thecc1EG026798, Thecc1EG026926, Thecc1EG026929, Thecc1EG027709, Thecc1EG027952, Thecc1EG028337, Thecc1EG028359, Thecc1EG028361, Thecc1EG028611, Thecc1EG028688, Thecc1EG028718, Thecc1EG028837, Thecc1EG028897, Thecc1EG029057, Thecc1EG029158, Thecc1EG029172, Thecc1EG029197, Thecc1EG029198, Thecc1EG029225,
Thecc1EG029426, Thecc1EG029459, Thecc1EG029461, Thecc1EG029467, Thecc1EG029642, Thecc1EG029735, Thecc1EG029739, Thecc1EG029857, Thecc1EG029943, Thecc1EG030054, Thecc1EG030064, Thecc1EG030213, Thecc1EG030281, Thecc1EG030346, Thecc1EG030596, Thecc1EG030709, Thecc1EG030711, Thecc1EG030719, Thecc1EG030753, Thecc1EG030783, Thecc1EG030784, Thecc1EG030886, Thecc1EG030893, Thecc1EG030966, Thecc1EG030969,
Thecc1EG030972, Thecc1EG031100, Thecc1EG031163, Thecc1EG031229, Thecc1EG031251, Thecc1EG031254, Thecc1EG031298, Thecc1EG031369, Thecc1EG031540, Thecc1EG031555, Thecc1EG031611, Thecc1EG031689, Thecc1EG031808, Thecc1EG031830, Thecc1EG031877, Thecc1EG031954, Thecc1EG031987, Thecc1EG032027, Thecc1EG032279, Thecc1EG032389, Thecc1EG032453, Thecc1EG032502, Thecc1EG032546, Thecc1EG033013, Thecc1EG033025,
Thecc1EG033111, Thecc1EG033220, Thecc1EG033268, Thecc1EG033433, Thecc1EG033728, Thecc1EG033834, Thecc1EG033853, Thecc1EG033889, Thecc1EG033894, Thecc1EG033945, Thecc1EG033968, Thecc1EG034083, Thecc1EG034097, Thecc1EG034225, Thecc1EG034273, Thecc1EG034352, Thecc1EG034496, Thecc1EG034551, Thecc1EG034652, Thecc1EG034869, Thecc1EG034962, Thecc1EG035154, Thecc1EG035161, Thecc1EG035273, Thecc1EG035475,
Thecc1EG035594, Thecc1EG035981, Thecc1EG036336, Thecc1EG036382, Thecc1EG036388, Thecc1EG036770, Thecc1EG036771, Thecc1EG036854, Thecc1EG036981, Thecc1EG037001, Thecc1EG037380, Thecc1EG037444, Thecc1EG037450, Thecc1EG037454, Thecc1EG037672, Thecc1EG037785, Thecc1EG038005, Thecc1EG038059, Thecc1EG038238, Thecc1EG038280, Thecc1EG038600, Thecc1EG038994, Thecc1EG039018, Thecc1EG039126, Thecc1EG039178,
Thecc1EG039384, Thecc1EG039506, Thecc1EG039639, Thecc1EG040028, Thecc1EG040266, Thecc1EG040412, Thecc1EG040492, Thecc1EG040510, Thecc1EG040781, Thecc1EG040785, Thecc1EG040786, Thecc1EG040876, Thecc1EG041055, Thecc1EG041225, Thecc1EG041269, Thecc1EG041350, Thecc1EG041407, Thecc1EG041514, Thecc1EG041596, Thecc1EG041607, Thecc1EG041608, Thecc1EG041806, Thecc1EG041810, Thecc1EG041824, Thecc1EG041831,
Thecc1EG041848, Thecc1EG041927, Thecc1EG042050, Thecc1EG042078, Thecc1EG042184, Thecc1EG042185, Thecc1EG042248, Thecc1EG042260, Thecc1EG042279, Thecc1EG042348, Thecc1EG042394, Thecc1EG042707, Thecc1EG043252, Thecc1EG043884, Thecc1EG044268, Thecc1EG044420, Thecc1EG044480, Thecc1EG044604, Thecc1EG044640, Thecc1EG044648, Thecc1EG044748, Thecc1EG045140, Thecc1EG045162, Thecc1EG045517, Thecc1EG045783,
Thecc1EG045893, Thecc1EG046328, Thecc1EG046344, Thecc1EG046766, Thecc1EG046782, Thecc1EG047000, Thecc1EG047066, Thecc1EG047099
